Vesicle trafficking > ER export trafficking > Coat protein II (COPII) coatomer machinery > coat protein complex > scaffolding component Sec13
Anthoceros agrestis, MapMan bin assignment (PLAZA 5.0)

Identifier: 22.1.1.1.1
Parent bin: Vesicle trafficking > ER export trafficking > Coat protein II (COPII) coatomer machinery > coat protein complex

Genes assigned to this bin (1):
- AagrBONN_evm.TU.Sc2ySwM_344.4674
